Organism: Vaccinium macrocarpon
Source: MapMan bin assignment (PLAZA 5.0)

Genes assigned to this bin (4):
vmacro16349, vmacro16475, vmacro17660, vmacro18123

MapMan bin: Cell wall organisation > pectin > rhamnogalacturonan I > biosynthesis > rhamnosyltransferase
Identifier: 21.3.2.1.1
Parent bin: Cell wall organisation > pectin > rhamnogalacturonan I > biosynthesis
